Murein Biosynthesis in Alkalilimnicola ehrlichii MLHE 1
Subsystem of EMBL GEMs Alkalilimnicola ehrlichii MLHE 1, a genome-scale metabolic model of Alkalilimnicola ehrlichii MLHE 1. It holds 12 reactions and 7 genes.
The model file names no subsystems; reactions are grouped by the subsystem or pathway that their identifiers have in BiGG, VMH, KEGG or MetaCyc, so a group may be only a fragment of its pathway.

1. Murein D,D-carboxypeptidase (murein5p3p) (periplasm), EC 3.4.16.4
   H2O + Two linked disacharide pentapeptide and tripeptide murein units (uncrosslinked, middle of chain) → D-Alanine + Two linked disacharide tetrapeptide and tripeptide murein units (uncrosslinked, middle of chain)  (periplasm)
   Genes: WP_011627927.1 or WP_011629432.1

2. Murein L,D-carboxypeptidase (murein4p3p) (periplasm), EC 3.4.17.13
   H2O + Two linked disacharide tetrapeptide and tripeptide murein units (uncrosslinked, middle of chain) → D-Alanine + Two linked disacharide tripeptide murein units (uncrosslinked, middle of chain)  (periplasm)

3. Murein polymerizing transglycosylase
   2 Undecaprenyl-diphospho-N-acetylmuramoyl-(N-acetylglucosamine)-L-ala-D-glu-meso-2,6-diaminopimeloyl-D-ala-D-ala [cytosol] → 2 H+ [cytosol] + 2 Undecaprenyl diphosphate [cytosol] + Two linked disacharide pentapeptide murein units (uncrosslinked, middle of chain) [periplasm]
   Genes: WP_011628898.1 or WP_011630487.1 or (WP_011628599.1 and WP_011628898.1) or (WP_011628599.1 and WP_011630487.1)

4. Murein crosslinking transpeptidase 1A:(A2pm->D-ala) (periplasm)
   Two linked disacharide pentapeptide murein units (uncrosslinked, middle of chain) → D-Alanine + Two disacharide linked murein units, pentapeptide crosslinked tetrapeptide (A2pm->D-ala) (middle of chain)  (periplasm)
   Genes: WP_011627923.1 or WP_011628898.1 or WP_011629935.1 or WP_011630487.1

5. Murein D,D-carboxypeptidase (murein5px4p) (periplasm), EC 3.4.16.4
   H2O + Two disacharide linked murein units, pentapeptide crosslinked tetrapeptide (A2pm->D-ala) (middle of chain) → D-Alanine + Two disacharide linked murein units, tetrapeptide corsslinked tetrapeptide (A2pm->D-ala) (middle of chain)  (periplasm)
   Genes: WP_011627927.1 or WP_011629432.1

6. Murein crosslinking transpeptidase 1B:(A2pm->A2pm) (periplasm)
   Two linked disacharide pentapeptide murein units (uncrosslinked, middle of chain) → D-Alanyl-D-alanine + Two disacharide linked murein units, pentapeptide corsslinked tripeptide (A2pm->A2pm) (middle of chain)  (periplasm)
   Genes: WP_011628898.1 or WP_011630487.1

7. Murein D,D-carboxypeptidase (murein5p5p) (periplasm), EC 3.4.16.4
   H2O + Two linked disacharide pentapeptide murein units (uncrosslinked, middle of chain) → D-Alanine + Two linked disacharide pentapeptide and tetrapeptide murein units (uncrosslinked, middle of chain)  (periplasm)
   Genes: WP_011627927.1 or WP_011629432.1

8. Murein D,D-carboxypeptidase (murein5p4p) (periplasm), EC 3.4.16.4
   H2O + Two linked disacharide pentapeptide and tetrapeptide murein units (uncrosslinked, middle of chain) → D-Alanine + Two linked disacharide tetrapeptide murein units (uncrosslinked, middle of chain)  (periplasm)
   Genes: WP_011627927.1 or WP_011629432.1

9. Murein L,D-carboxypeptidase (murein4p4p) (periplasm), EC 3.4.17.13
   H2O + Two linked disacharide tetrapeptide murein units (uncrosslinked, middle of chain) → D-Alanine + Two linked disacharide tetrapeptide and tripeptide murein units (uncrosslinked, middle of chain)  (periplasm)

10. Murein polymerizing transglycosylase 2 (three linked units)
   Undecaprenyl-diphospho-N-acetylmuramoyl-(N-acetylglucosamine)-L-ala-D-glu-meso-2,6-diaminopimeloyl-D-ala-D-ala [cytosol] + Two linked disacharide pentapeptide murein units (uncrosslinked, middle of chain) [periplasm] → H+ [cytosol] + Undecaprenyl diphosphate [cytosol] + Three linked disacharide pentapeptide murein units (uncrosslinked, middle of chain) [periplasm]
   Genes: WP_011628898.1 or WP_011630487.1 or (WP_011628599.1 and WP_011628898.1) or (WP_011628599.1 and WP_011630487.1)

11. Murein crosslinking transpeptidase 1A:(A2pm->D-ala) (periplasm)
   Three linked disacharide pentapeptide murein units (uncrosslinked, middle of chain) → 2 D-Alanine + Three disacharide linked murein units (pentapeptide crosslinked tetrapeptide (A2pm->D-ala) tetrapeptide corsslinked tetrapeptide (A2pm->D-ala)) (middle of chain)  (periplasm)
   Genes: WP_011627923.1 or WP_011628898.1 or WP_011629935.1 or WP_011630487.1

12. Murein D,D-carboxypeptidase (murein5px4px4p) (periplasm), EC 3.4.16.4
   H2O + Three disacharide linked murein units (pentapeptide crosslinked tetrapeptide (A2pm->D-ala) tetrapeptide corsslinked tetrapeptide (A2pm->D-ala)) (middle of chain) → D-Alanine + Three disacharide linked murein units (tetrapeptide crosslinked tetrapeptide (A2pm->D-ala) & tetrapeptide corsslinked tetrapeptide (A2pm->D-ala)) (middle of chain)  (periplasm)
   Genes: WP_011627927.1 or WP_011629432.1